One subsystem of ecModel (Yeast-Species-GEMs, ec_Komagataella_pastoris_GEM), a genome-scale metabolic model of Komagataella pastoris (genes given as their S. cerevisiae orthologs): 6 reactions and 5 genes.

1. alpha 1,2-mannosyltransferase (arm)
   beta-D-mannosyldiacetylchitobiosyldiphosphodolichol + GDP-alpha-D-mannose => pmet_r_0192  (Golgi)
   Genes: KTR4 [YBR199W] or KRE2 [YDR483W] or YUR1 [YJL139C] or KTR5 [YNL029C]

2. alpha 1,2-mannosyltransferase (No1)
   pmet_r_0192 [Golgi] + 1.7147e-08 prot_P38131 [cytoplasm] => alpha-D-mannosyl-beta-D-mannosyldiacetylchitobiosyldiphosphodolichol [Golgi] + GDP [Golgi] + H+ [Golgi]
   Genes: KTR4 [YBR199W]

3. alpha 1,2-mannosyltransferase (No2)
   pmet_r_0192 [Golgi] + 1.7147e-08 prot_P27809 [cytoplasm] => alpha-D-mannosyl-beta-D-mannosyldiacetylchitobiosyldiphosphodolichol [Golgi] + GDP [Golgi] + H+ [Golgi]
   Genes: KRE2 [YDR483W]

4. alpha 1,2-mannosyltransferase (No3)
   pmet_r_0192 [Golgi] + 1.7147e-08 prot_P26725 [cytoplasm] => alpha-D-mannosyl-beta-D-mannosyldiacetylchitobiosyldiphosphodolichol [Golgi] + GDP [Golgi] + H+ [Golgi]
   Genes: YUR1 [YJL139C]

5. alpha 1,2-mannosyltransferase (No4)
   pmet_r_0192 [Golgi] + 1.7147e-08 prot_P53966 [cytoplasm] => alpha-D-mannosyl-beta-D-mannosyldiacetylchitobiosyldiphosphodolichol [Golgi] + GDP [Golgi] + H+ [Golgi]
   Genes: KTR5 [YNL029C]

6. beta-1,4 mannosyltransferase (No1)
   GDP-alpha-D-mannose + N,N'-diacetylchitobiosyldiphosphodolichol + 1.7147e-08 prot_P16661 => beta-D-mannosyldiacetylchitobiosyldiphosphodolichol + GDP  (cytoplasm)
   Genes: ALG1 [YBR110W]

Genes: KTR4, KRE2, YUR1, KTR5, ALG1

Subsystem: Various types of N-glycan biosynthesis